A KEGG organism pathway
Organism: Streptococcus australis (Prokaryotes > Bacteria > Bacilli > Streptococcus)
Genes are placed on KEGG's reference pathway by orthology. The organism may not use every step.

[Reaction sequence 1]
1. Dimethylallyl diphosphate + Isopentenyl diphosphate => Geranyl diphosphate. Dimethylallyl diphosphate + Isopentenyl diphosphate <=> Diphosphate + Geranyl diphosphate (R01658, EC 2.5.1.1). Catalysed by geranylgeranyl diphosphate synthase, type II: ispA (NCTC3168_00168).
2. Geranyl diphosphate + Isopentenyl diphosphate => trans,trans-Farnesyl diphosphate. Geranyl diphosphate + Isopentenyl diphosphate <=> Diphosphate + trans,trans-Farnesyl diphosphate (R02003, EC 2.5.1.10). Catalysed by geranylgeranyl diphosphate synthase, type II: ispA.
3. trans,trans-Farnesyl diphosphate + Isopentenyl diphosphate => Geranylgeranyl diphosphate. trans,trans-Farnesyl diphosphate + Isopentenyl diphosphate <=> Diphosphate + Geranylgeranyl diphosphate (R02061, EC 2.5.1.29). Catalysed by geranylgeranyl diphosphate synthase, type II: ispA.

[Reaction sequence 2 (genes listed for only part of it)]
1. Acetyl-CoA <=> Acetoacetyl-CoA. Reaction R00238. No gene is listed for this step.
2. Acetoacetyl-CoA + Acetyl-CoA => (S)-3-Hydroxy-3-methylglutaryl-CoA. (S)-3-Hydroxy-3-methylglutaryl-CoA + CoA <=> Acetyl-CoA + H2O + Acetoacetyl-CoA (R01978, EC 2.3.3.10). Catalysed by hydroxymethylglutaryl-CoA synthase: mvaS (NCTC3168_01010).
3. (S)-3-Hydroxy-3-methylglutaryl-CoA => (R)-Mevalonate. Reaction R02082. No gene is listed for this step.
4. (R)-Mevalonate => (R)-5-Phosphomevalonate. ATP + (R)-Mevalonate <=> ADP + (R)-5-Phosphomevalonate (R02245, EC 2.7.1.36). Catalysed by mevalonate kinase: mvaK (NCTC3168_01005).
5. (R)-5-Phosphomevalonate => (R)-5-Diphosphomevalonate. ATP + (R)-5-Phosphomevalonate <=> ADP + (R)-5-Diphosphomevalonate (R03245, EC 2.7.4.2). Catalysed by phosphomevalonate kinase: mvaK1 (NCTC3168_01007).
6. (R)-5-Diphosphomevalonate => Isopentenyl diphosphate. ATP + (R)-5-Diphosphomevalonate <=> ADP + Orthophosphate + Isopentenyl diphosphate + CO2 (R01121, EC 4.1.1.33). Catalysed by diphosphomevalonate decarboxylase: mvaD (NCTC3168_01006).
7. Isopentenyl diphosphate <=> Dimethylallyl diphosphate (R01123, EC 5.3.3.2). Catalysed by isopentenyl-diphosphate Delta-isomerase: fni (NCTC3168_01008).

[Further reactions]
(S)-3-Hydroxy-3-methylglutaryl-CoA <=> (R)-Mevalonate. (R)-Mevalonate + CoA + 2 NAD+ <=> (S)-3-Hydroxy-3-methylglutaryl-CoA + 2 NADH + 2 H+ (R02081, EC 1.1.1.88). Catalysed by hydroxymethylglutaryl-CoA reductase: mvaA (NCTC3168_01009).
trans,trans-Farnesyl diphosphate => di-trans,poly-cis-Undecaprenyl diphosphate. trans,trans-Farnesyl diphosphate + 8 Isopentenyl diphosphate <=> di-trans,poly-cis-Undecaprenyl diphosphate + 8 Diphosphate (R06447, EC 2.5.1.31). Catalysed by undecaprenyl diphosphate synthase: uppS (NCTC3168_00423).

This pathway is Terpenoid backbone biosynthesis - Streptococcus australis.
KEGG pathway saup00900
Class: Metabolism > Metabolism of terpenoids and polyketides

[Modules complete in this genome]
C10-C20 isoprenoid biosynthesis, bacteria (M00364)
